TCA cycle, glyoxylate bypass in Janthinobacterium Marseille

Genome GCF_000013625.1 (Betaproteobacteria); 2 of 2 orthologous groups present.

- AceA, Isocitrate lyase (COG2224; EC 4.1.3.1): MMA_RS10060 (WP_012079796.1, 440 aa)
  D-threo-isocitrate = glyoxylate + succinate
- AceB, Malate synthase (COG2225; EC 2.3.3.9): MMA_RS10055 (WP_012079795.1, 532 aa)
  glyoxylate + acetyl-CoA + H2O = (S)-malate + CoA + H(+)
